Lachancea_thermotolerans (Yeast-Species-GEMs, models): Aminoacyl-tRNA biosynthesis
Organism: Lachancea thermotolerans
35 reactions and 36 genes.

reaction | equation | compartment | EC | gene rule | PMID
r_0157: alanyl-tRNA synthetase | ATP + L-alanine + tRNA(Ala) -> Ala-tRNA(Ala) + AMP + diphosphate | cytoplasm | 6.1.1.7 | ALA1 [C5DG24_LACTC] | -
r_0199: amidase | 4-guanidinobutanamide + H2O -> 4-guanidinobutanoic acid + ammonium | cytoplasm | 6.3.5.7 | HER2 [C5DD85_LACTC] | -
r_0209: arginyl-tRNA synthetase | ATP + L-arginine + tRNA(Arg) -> AMP + Arg-tRNA(Arg) + diphosphate | cytoplasm | 6.1.1.19 | YDR341C | -
r_0210: arginyl-tRNA synthetase | ATP + L-arginine + tRNA(Arg) -> AMP + Arg-tRNA(Arg) + diphosphate | mitochondrion | 6.1.1.19 | MSR1 [C5DHB0_LACTC] | -
r_0212: Asparaginyl-tRNA synthetase | ATP + L-asparagine + tRNA(Asn) -> AMP + Asn-tRNA(Asn) + diphosphate | cytoplasm | 6.1.1.22 | DED81 [C5DNS0_LACTC] | -
r_0220: Aspartyl-tRNA synthetase | ATP + L-aspartate + tRNA(Asp) -> AMP + Asp-tRNA(Asp) + diphosphate | cytoplasm | 6.1.1.12 | DPS1 [C5E310_LACTC] | -
r_0221: Aspartyl-tRNA synthetase | ATP + L-aspartate + tRNA(Asp) -> AMP + Asp-tRNA(Asp) + diphosphate | mitochondrion | 6.1.1.12 | MSD1 [C5DIL9_LACTC] | -
r_0313: cysteinyl-tRNA synthetase | ATP + L-cysteine + tRNA(Cys) -> AMP + Cys-tRNA(Cys) + diphosphate | cytoplasm | 6.1.1.16 | YNL247W [C5DKB1_LACTC] | -
r_0478: glutaminyl-tRNA synthetase | ATP + L-glutamine + tRNA(Gln) -> AMP + diphosphate + Gln-tRNA(Gln) | cytoplasm | 6.1.1.18 | GLN4 [C5DEM0_LACTC] | -
r_0479: glutamyl-tRNA synthetase | ATP + L-glutamate + tRNA(Glu) -> AMP + diphosphate + Glu-tRNA(Glu) | cytoplasm | 6.1.1.17 | GUS1 [C5DLH1_LACTC] | -
r_0480: glutamyl-tRNA synthetase | ATP + L-glutamate + tRNA(Glu) -> AMP + diphosphate + Glu-tRNA(Glu) | mitochondrion | 6.1.1.17 | MSE1 [C5DG68_LACTC] | -
r_0512: glycyl-tRNA synthetase | ATP + L-glycine + tRNA(Gly) -> AMP + diphosphate + Gly-tRNA(Gly) | cytoplasm | 6.1.1.14 | GRS1 [C5DLB8_LACTC] or GRS2 [YPR081C] | -
r_0539: histidyl-tRNA synthetase | ATP + L-histidine + tRNA(His) -> AMP + diphosphate + His-tRNA(His) | cytoplasm | 6.1.1.21 | HTS1 [C5DE10_LACTC] | -
r_0540: histidyl-tRNA synthetase | ATP + L-histidine + tRNA(His) -> AMP + diphosphate + His-tRNA(His) | mitochondrion | 6.1.1.21 | HTS1 [C5DE10_LACTC] | -
r_0665: isoleucyl-tRNA synthetase | ATP + L-isoleucine + tRNA(Ile) -> AMP + diphosphate + Ile-tRNA(Ile) | cytoplasm | 6.1.1.5 | ILS1 [C5DE61_LACTC] | -
r_0666: isoleucyl-tRNA synthetase | ATP + L-isoleucine + tRNA(Ile) -> AMP + diphosphate + Ile-tRNA(Ile) | mitochondrion | 6.1.1.5 | ISM1 [C5DIC2_LACTC] | -
r_0701: leucyl-tRNA synthetase | ATP + L-leucine + tRNA(Leu) -> AMP + diphosphate + Leu-tRNA(Leu) | cytoplasm | 6.1.1.4 | CDC60 [C5DF14_LACTC] | -
r_0702: leucyl-tRNA synthetase | ATP + L-leucine + tRNA(Leu) -> AMP + diphosphate + Leu-tRNA(Leu) | mitochondrion | 6.1.1.4 | NAM2 [C5DFC7_LACTC] | -
r_0711: lysyl-tRNA synthetase | ATP + L-lysine + tRNA(Lys) -> AMP + diphosphate + Lys-tRNA(Lys) | cytoplasm | 6.1.1.6 | KRS1 [C5DE02_LACTC] | -
r_0712: lysyl-tRNA synthetase | ATP + L-lysine + tRNA(Lys) -> AMP + diphosphate + Lys-tRNA(Lys) | mitochondrion | 6.1.1.6 | MSK1 [C5DMH3_LACTC] | -
r_0729: methionyl-tRNA synthetase | ATP + L-methionine + tRNA(Met) -> AMP + diphosphate + Met-tRNA(Met) | cytoplasm | 6.1.1.10 | MES1 [C5DD77_LACTC] | -
r_0730: methionyl-tRNA synthetase | ATP + L-methionine + tRNA(Met) -> AMP + diphosphate + Met-tRNA(Met) | mitochondrion | 6.1.1.10 | MSM1 [C5DCF0_LACTC] | -
r_0728: methionyl-tRNA formyltransferase | 10-formyl-THF + Met-tRNA(Met) -> fMet-tRNA(fMet) + H+ + THF | mitochondrion | 2.1.2.9 | FMT1 [C5DHV4_LACTC] | -
r_0852: phenylalanyl-tRNA synthetase | ATP + L-phenylalanine + tRNA(Phe) -> AMP + diphosphate + Phe-tRNA(Phe) | cytoplasm | 6.1.1.20 | FRS2 [C5DBJ3_LACTC] and FRS1 [C5DNN8_LACTC] | -
r_0853: phenylalanyl-tRNA synthetase | ATP + L-phenylalanine + tRNA(Phe) -> AMP + diphosphate + Phe-tRNA(Phe) | mitochondrion | 6.1.1.20 | MSF1 [YPR047W] | -
r_0941: prolyl-tRNA synthetase | ATP + L-proline + tRNA(Pro) -> AMP + diphosphate + H+ + Pro-tRNA(Pro) | cytoplasm | 6.1.1.15 | YHR020W [C5E3F7_LACTC] | -
r_0995: seryl-tRNA synthetase | ATP + L-serine + tRNA(Ser) -> AMP + diphosphate + Ser-tRNA(Ser) | cytoplasm | 6.1.1.11 | SES1 [C5DEB8_LACTC] or DIA4 [C5DM25_LACTC] | -
r_1042: threonyl-tRNA synthetase | ATP + L-threonine + tRNA(Thr) -> AMP + diphosphate + Thr-tRNA(Thr) | cytoplasm | 6.1.1.3 | THS1 [C5DBT4_LACTC] | -
r_1043: threonyl-tRNA synthetase | ATP + L-threonine + tRNA(Thr) -> AMP + diphosphate + Thr-tRNA(Thr) | mitochondrion | 6.1.1.3 | MST1 [C5DFJ5_LACTC] | -
r_1057: tryptophanyl-tRNA synthetase | ATP + L-tryptophan + tRNA(Trp) -> AMP + diphosphate + Trp-tRNA(Trp) | cytoplasm | 6.1.1.2 | WRS1 [C5DEJ4_LACTC] | -
r_1058: tryptophanyl-tRNA synthetase | ATP + L-tryptophan + tRNA(Trp) -> AMP + diphosphate + Trp-tRNA(Trp) | mitochondrion | 6.1.1.2 | MSW1 [C5DJJ0_LACTC] | -
r_1066: tyrosyl-tRNA synthetase | ATP + L-tyrosine + tRNA(Tyr) -> AMP + diphosphate + Tyr-tRNA(Tyr) | cytoplasm | 6.1.1.1 | TYS1 [C5DCJ7_LACTC] | -
r_1067: tyrosyl-tRNA synthetase | ATP + L-tyrosine + tRNA(Tyr) -> AMP + diphosphate + Tyr-tRNA(Tyr) | mitochondrion | 6.1.1.1 | MSY1 [C5DIL0_LACTC] | -
r_1089: valyl-tRNA synthetase | ATP + L-valine + tRNA(Val) -> AMP + diphosphate + Val-tRNA(Val) | cytoplasm | 6.1.1.9 | VAS1 [C5DLC9_LACTC] | -
r_1090: valyl-tRNA synthetase | ATP + L-valine + tRNA(Val) -> AMP + diphosphate + Val-tRNA(Val) | mitochondrion | 6.1.1.9 | VAS1 [C5DLC9_LACTC] | -